External stimuli response > symbiont > arbuscule branching > RAM1-dependent transcription factor (WRI5)
Pisum sativum, MapMan bin assignment (PLAZA 5.0)

Identifier: 26.10.2.2
Parent bin: External stimuli response > symbiont > arbuscule branching

Genes assigned to this bin (3):
- Psat1g078600
- Psat3g196760
- Psat4g129600
